Organism: Petrotoga mexicana DSM 14811. Proteins placed by automatic annotation (unreviewed entries).

Sub-pathway: isopentenyl diphosphate from 1-deoxy-D-xylulose 5-phosphate
Step 1 of 6: 1-deoxy-D-xylulose-5-phosphate reductoisomerase (EC 1.1.1.267). Genes: dxr (X927_04645, A0A2K1PAY2)
  2-C-methyl-D-erythritol 4-phosphate + NADP(+) = 1-deoxy-D-xylulose 5-phosphate + NADPH + H(+) [RHEA:13717]
Step 2 of 6: 2-C-methyl-D-erythritol 4-phosphate cytidylyltransferase (EC 2.7.7.60). Genes: ispD (X927_00255, A0A2K1PFQ8)
  2-C-methyl-D-erythritol 4-phosphate + CTP + H(+) = 4-CDP-2-C-methyl-D-erythritol + diphosphate [RHEA:13429]
Step 3 of 6: 4-(cytidine 5'-diphospho)-2-C-methyl-D-erythritol kinase (EC 2.7.1.148). Genes: ispE (X927_02175, A0A2K1PD98)
  4-CDP-2-C-methyl-D-erythritol + ATP = 4-CDP-2-C-methyl-D-erythritol 2-phosphate + ADP + H(+) [RHEA:18437]
Step 4 of 6: 2-C-methyl-D-erythritol 2,4-cyclodiphosphate synthase (EC 4.6.1.12). Genes: ispF (X927_09130, A0A2K1P6F4)
  4-CDP-2-C-methyl-D-erythritol 2-phosphate = 2-C-methyl-D-erythritol 2,4-cyclic diphosphate + CMP [RHEA:23864]
Step 5 of 6: (E)-4-hydroxy-3-methylbut-2-enyl-diphosphate synthase (flavodoxin) (EC 1.17.7.3). Genes: ispG (X927_04655, A0A2K1PAX5)
  (2E)-4-hydroxy-3-methylbut-2-enyl diphosphate + oxidized [flavodoxin] + H2O + 2 H(+) = 2-C-methyl-D-erythritol 2,4-cyclic diphosphate + reduced [flavodoxin] [RHEA:43604]
Step 6 of 6: 4-hydroxy-3-methylbut-2-enyl diphosphate reductase (EC 1.17.7.4). Genes: ispH (X927_06340, A0A2K1P8U4)
  isopentenyl diphosphate + 2 oxidized [2Fe-2S]-[ferredoxin] + H2O = (2E)-4-hydroxy-3-methylbut-2-enyl diphosphate + 2 reduced [2Fe-2S]-[ferredoxin] + 2 H(+) [RHEA:24488]
  dimethylallyl diphosphate + 2 oxidized [2Fe-2S]-[ferredoxin] + H2O = (2E)-4-hydroxy-3-methylbut-2-enyl diphosphate + 2 reduced [2Fe-2S]-[ferredoxin] + 2 H(+) [RHEA:24825]

Pathway: isopentenyl diphosphate biosynthesis via DXP pathway (isoprenoid biosynthesis) in Petrotoga mexicana DSM 14811.
